Pathway: Virion - Lassa virus and SFTS virus - Pogoniulus pusillus (red-fronted tinkerbird)
KEGG pathway ppus03273
Organism: Pogoniulus pusillus (red-fronted tinkerbird) (Eukaryotes > Animals > Birds > other Telluraves)
Genes are placed on KEGG's reference pathway by orthology. The organism may not use every step.
Only part of this genome's gene assignments is listed here.
Class: Genetic Information Processing > Information processing in viruses

Genes:
  DAG1 (135182380): dystroglycan 1 [K06265]
  TFRC (135186794): transferrin receptor [K06503]
  LAMP1 (135175500): lysosomal-associated membrane protein 1/2 [K06528]
  LAMP2 (135184034): lysosomal-associated membrane protein 1/2 [K06528]
  MYH10 (135179380): (RefSeq) myosin-10 isoform X1 [K10352]
  MYH11 (135180980): (RefSeq) myosin-11 [K10352]
  MYH9 (135181883): (RefSeq) myosin-9 [K10352]
  PCDH7 (135178293): protocadherin delta 1 [K16498]
  PCDH11X (135183757): protocadherin delta 1 [K16498]
  PCDH1 (135185093): protocadherin delta 1 [K16498]
  PCDH9 (135191695): protocadherin delta 1 [K16498]
  PCDH20 (135191734): protocadherin delta 1 [K16498]
